S-adenosylmethioninamine biosynthesis in Dictyocaulus viviparus

Class: Amine and polyamine biosynthesis. Proteins placed by automatic annotation (unreviewed entries).

Sub-pathway: S-adenosylmethioninamine from S-adenosyl-L-methionine
Step 1 of 1: adenosylmethionine decarboxylase (EC 4.1.1.50). Genes: DICVIV_03941 (A0A0D8Y5R5)
  S-adenosyl-L-methionine + H(+) = S-adenosyl 3-(methylsulfanyl)propylamine + CO2 [RHEA:15981]

Not placed at a step:
Other members. Genes: DICVIV_03940 (A0A0D8XZL4)
